(R)-mevalonate biosynthesis in Rhinopithecus roxellana

Class: Metabolic intermediate biosynthesis. Proteins placed by automatic annotation (unreviewed entries).

Sub-pathway: (R)-mevalonate from acetyl-CoA
Step 2 of 3: hydroxymethylglutaryl-CoA synthase (EC 2.3.3.10). Genes: HMGCS2 (A0A2K6PX13), HMGCS1 (A0A2K6RIH9)
  acetoacetyl-CoA + acetyl-CoA + H2O = (3S)-3-hydroxy-3-methylglutaryl-CoA + CoA + H(+) [RHEA:10188]
Step 3 of 3: hydroxymethylglutaryl-CoA reductase (NADPH) (EC 1.1.1.34). Genes: HMGCR (A0A2K6QUZ7)
  (R)-mevalonate + 2 NADP(+) + CoA = (3S)-3-hydroxy-3-methylglutaryl-CoA + 2 NADPH + 2 H(+) [RHEA:15989]
